Nucleotide-sugar metabolism in Pseudolactococcus plantarum

Class: Carbohydrate metabolism. Proteins placed by automatic annotation (unreviewed entries).

Member: UTP--glucose-1-phosphate uridylyltransferase (EC 2.7.7.9). Genes: RU87_GL001781 (A0A2A5RYJ7)
  alpha-D-glucose 1-phosphate + UTP + H(+) = UDP-alpha-D-glucose + diphosphate [RHEA:19889]
